A KEGG organism pathway
Organism: Equus przewalskii (Przewalski's horse) (Eukaryotes > Animals > Mammals > Perissodactyla)
Projected from a reference pathway through KEGG orthologs, so not all of it need apply to this organism.

Genes:
* 103541407: membrane cofactor protein-like [K04007]
* CD46 (103556839): CD46 molecule [K04007]
* 103562568: membrane cofactor protein-like [K04007]
* CD80 (103547416): CD80 molecule [K05412]
* CD86 (103548423): CD86 molecule [K05413]
* CXADR (103565905): coxsackievirus and adenovirus receptor isoform X1 [K06788]

This pathway is Virion - Adenovirus - Equus przewalskii (Przewalski's horse).
KEGG pathway epz03267
Class: Genetic Information Processing > Information processing in viruses
